L-homocysteine biosynthesis in Hymenobacter metallilatus

Class: Amino-acid biosynthesis. Proteins placed by automatic annotation (unreviewed entries).

Sub-pathway: L-homocysteine from S-adenosyl-L-homocysteine
Step 1 of 1: adenosylhomocysteinase (EC 3.13.2.1). Genes: ahcY (EI290_05505, A0A3R9UMA6)
  S-adenosyl-L-homocysteine + H2O = L-homocysteine + adenosine [RHEA:21708]
